MapMan bin: Cell cycle organisation > mitosis and meiosis > meiotic recombination > meiotic double strand break initiation > accessory protein (PRD2/MEI4)
Species: Citrus clementina
Database: MapMan bin assignment (PLAZA 5.0)
Identifier: 13.3.5.2.3
Parent bin: Cell cycle organisation > mitosis and meiosis > meiotic recombination > meiotic double strand break initiation

Genes assigned to this bin (1):
- LOC18053811 (protein MULTIPOLAR SPINDLE 1)
